Pathway: Riboflavin metabolism - Myxococcus xanthus
KEGG pathway mxa00740
Organism: Myxococcus xanthus (Prokaryotes > Bacteria > Myxococcota > Myxococcus)
Derived from the reference map by orthology, which does not show that the pathway is active here.
Class: Metabolism > Metabolism of cofactors and vitamins

[Riboflavin biosynthesis, plants and bacteria, GTP => riboflavin/FMN/FAD (module M00125, partly present)]
1. GTP => 2,5-Diamino-6-(5-phospho-D-ribosylamino)pyrimidin-4(3H)-one. GTP + 4 H2O <=> Formate + 2,5-Diamino-6-(5-phospho-D-ribosylamino)pyrimidin-4(3H)-one + 2 Orthophosphate (R00425, EC 3.5.4.25). Catalysed by GTP cyclohydrolase II: ribA (MXAN_4213); 3,4-dihydroxy 2-butanone 4-phosphate synthase / GTP cyclohydrolase II: ribBA (MXAN_3410).
2. 2,5-Diamino-6-(5-phospho-D-ribosylamino)pyrimidin-4(3H)-one => 5-Amino-6-(5'-phosphoribosylamino)uracil. 2,5-Diamino-6-(5-phospho-D-ribosylamino)pyrimidin-4(3H)-one + H2O <=> 5-Amino-6-(5'-phosphoribosylamino)uracil + Ammonia (R03459, EC 3.5.4.26). Catalysed by diaminohydroxyphosphoribosylaminopyrimidine deaminase / 5-amino-6-(5-phosphoribosylamino)uracil reductase: ribD (MXAN_4764).
3. 5-Amino-6-(5'-phosphoribosylamino)uracil => 5-Amino-6-(5'-phospho-D-ribitylamino)uracil. 5-Amino-6-(5'-phospho-D-ribitylamino)uracil + NADP+ <=> 5-Amino-6-(5'-phosphoribosylamino)uracil + NADPH + H+ (R03458, EC 1.1.1.193). Catalysed by diaminohydroxyphosphoribosylaminopyrimidine deaminase / 5-amino-6-(5-phosphoribosylamino)uracil reductase: ribD.
4. 5-Amino-6-(5'-phospho-D-ribitylamino)uracil => 5-Amino-6-(1-D-ribitylamino)uracil. Reaction R07280. No gene is listed for this step.
5. New starting compound: D-Ribulose 5-phosphate => L-3,4-Dihydroxybutan-2-one 4-phosphate. D-Ribulose 5-phosphate <=> L-3,4-Dihydroxybutan-2-one 4-phosphate + Formate (R07281, EC 4.1.99.12). Catalysed by 3,4-dihydroxy 2-butanone 4-phosphate synthase / GTP cyclohydrolase II: ribBA.
6. 5-Amino-6-(1-D-ribitylamino)uracil + L-3,4-Dihydroxybutan-2-one 4-phosphate => 6,7-Dimethyl-8-(D-ribityl)lumazine. 5-Amino-6-(1-D-ribitylamino)uracil + L-3,4-Dihydroxybutan-2-one 4-phosphate <=> 6,7-Dimethyl-8-(D-ribityl)lumazine + 2 H2O + Orthophosphate (R04457, EC 2.5.1.78). Catalysed by 6,7-dimethyl-8-ribityllumazine synthase: ribE (MXAN_4762).
7. 6,7-Dimethyl-8-(D-ribityl)lumazine => Riboflavin. 2 6,7-Dimethyl-8-(D-ribityl)lumazine <=> Riboflavin + 5-Amino-6-(1-D-ribitylamino)uracil (R00066, EC 2.5.1.9). Catalysed by riboflavin synthase: ribE (MXAN_4763).
8. Riboflavin => FMN. ATP + Riboflavin <=> ADP + FMN (R00549, EC 2.7.1.26). Catalysed by riboflavin kinase / FMN adenylyltransferase: ribF (MXAN_5789).
9. FMN => FAD. ATP + FMN <=> Diphosphate + FAD (R00161, EC 2.7.7.2). Catalysed by riboflavin kinase / FMN adenylyltransferase: ribF.

[Riboflavin biosynthesis, fungi, GTP => riboflavin/FMN/FAD (module M00911, partly present)]
1. GTP => 2,5-Diamino-6-(5-phospho-D-ribosylamino)pyrimidin-4(3H)-one. Reaction R00425 (ribA, ribBA), as in step 1 of module M00125.
2. 2,5-Diamino-6-(5-phospho-D-ribosylamino)pyrimidin-4(3H)-one => 2,5-Diamino-6-(5-phospho-D-ribitylamino)pyrimidin-4(3H)-one. 2,5-Diamino-6-(5-phospho-D-ribosylamino)pyrimidin-4(3H)-one + NADH + H+ <=> 2,5-Diamino-6-(5-phospho-D-ribitylamino)pyrimidin-4(3H)-one + NAD+ (R09375, EC 1.1.1.302). Catalysed by 2,5-diamino-6-(ribosylamino)-4(3H)-pyrimidinone 5'-phosphate reductase: MXAN_4511. Alternatively: 2,5-Diamino-6-(5-phospho-D-ribosylamino)pyrimidin-4(3H)-one + NADPH + H+ <=> 2,5-Diamino-6-(5-phospho-D-ribitylamino)pyrimidin-4(3H)-one + NADP+ (R09376, EC 1.1.1.302). Catalysed by 2,5-diamino-6-(ribosylamino)-4(3H)-pyrimidinone 5'-phosphate reductase: MXAN_4511.
3. 2,5-Diamino-6-(5-phospho-D-ribitylamino)pyrimidin-4(3H)-one => 5-Amino-6-(5'-phospho-D-ribitylamino)uracil. Reaction R09377. No gene is listed for this step.
4. 5-Amino-6-(5'-phospho-D-ribitylamino)uracil => 5-Amino-6-(1-D-ribitylamino)uracil. Reaction R07280. No gene is listed for this step.
5. New starting compound: D-Ribulose 5-phosphate => L-3,4-Dihydroxybutan-2-one 4-phosphate. Reaction R07281 (ribBA), as in step 5 of module M00125.
6. 5-Amino-6-(1-D-ribitylamino)uracil + L-3,4-Dihydroxybutan-2-one 4-phosphate => 6,7-Dimethyl-8-(D-ribityl)lumazine. Reaction R04457 (ribE), as in step 6 of module M00125.
7. 6,7-Dimethyl-8-(D-ribityl)lumazine => Riboflavin. Reaction R00066 (ribE), as in step 7 of module M00125.
8. Riboflavin => FMN. Reaction R00549 (ribF), as in step 8 of module M00125.
9. FMN => FAD. Reaction R00161 (ribF), as in step 9 of module M00125.

[Further reactions]
* FMN => Reduced FMN. Reduced FMN + NAD+ <=> FMN + NADH + H+ (R05705, EC 1.5.1.36). Catalysed by flavin reductase (NADH): MXAN_4827.
* Riboflavin => Reduced riboflavin. Reduced riboflavin + NAD+ <=> Riboflavin + NADH + H+ (R09750, EC 1.5.1.36). Catalysed by flavin reductase (NADH): MXAN_4827.
* FAD => FADH2. FADH2 + NAD+ <=> FAD + NADH + H+ (R09748, EC 1.5.1.36). Catalysed by flavin reductase (NADH): MXAN_4827.
* Dimethylallyl diphosphate => Dimethylallyl phosphate. Dimethylallyl diphosphate + H2O <=> Dimethylallyl phosphate + Orthophosphate (R12896, EC 3.6.1.-). Catalysed by ADP-ribose diphosphatase: MXAN_2662.

[Compounds on the reference map, across all species]
FAD; GTP; FMN; D-Ribulose 5-phosphate; Dimethylallyl diphosphate; Riboflavin; Ribitol; Reduced riboflavin; 5-Amino-6-(5'-phosphoribosylamino)uracil; 2,5-Diamino-6-(5-phospho-D-ribosylamino)pyrimidin-4(3H)-one; FADH2; Prenol; Lumichrome; Reduced FMN; Dimethylbenzimidazole; 6,7-Dimethyl-8-(D-ribityl)lumazine; 5-Amino-6-(5'-phospho-D-ribitylamino)uracil; 5-Amino-6-(1-D-ribitylamino)uracil; 7-Hydroxy-6-methyl-8-ribityllumazine; L-3,4-Dihydroxybutan-2-one 4-phosphate; 2-Amino-5-formylamino-6-(5-phospho-D-ribosylamino)pyrimidin-4(3H)-one; 2,5-Diamino-6-(5-phospho-D-ribitylamino)pyrimidin-4(3H)-one; Dimethylallyl phosphate; Prenylated FMNH2

[Related pathways]
* Pentose phosphate pathway; Pentose and glucuronate interconversions; Purine metabolism; Porphyrin metabolism; Terpenoid backbone biosynthesis
